Pathway: Peptidoglycan biosynthesis - Shewanella acanthi
KEGG pathway sach00550
Organism: Shewanella acanthi (Prokaryotes > Bacteria > other Gammaproteobacteria > Shewanella)
Derived from the reference map by orthology, which does not show that the pathway is active here.
Class: Metabolism > Glycan biosynthesis and metabolism

Peptidoglycan is a macromolecule made of long aminosugar strands cross-linked by short peptides. It forms the cell wall in bacteria surrounding the cytoplasmic membrane. The glycan strands are typically comprised of repeating N-acetylglucosamine (GlcNAc) and N-acetylmuramic acid (MurNAc) disaccharides. Each MurNAc is linked to a peptide of three to five amino acid residues. Disaccharide subunits are first assembled on the cytoplasmic side of the bacterial membrane on a polyisoprenoid anchor (lipid I and II). Polymerization of disaccharide subunits by transglycosylases and cross-linking of glycan strands by transpeptidases occur on the other side of the membrane. Bacterial cell wall biosynthesis inhibitors form a major class of antibiotics.

Reactions:
- UDP-N-acetyl-alpha-D-glucosamine => UDP-N-acetyl-3-(1-carboxyvinyl)-D-glucosamine. Phosphoenolpyruvate + UDP-N-acetyl-alpha-D-glucosamine <=> UDP-N-acetyl-3-(1-carboxyvinyl)-D-glucosamine + Orthophosphate (R00660, EC 2.5.1.7). Catalysed by UDP-N-acetylglucosamine 1-carboxyvinyltransferase: murA (K0H61_02650).
- UDP-N-acetyl-3-(1-carboxyvinyl)-D-glucosamine => UDP-N-acetylmuramate. UDP-N-acetylmuramate + NAD+ <=> UDP-N-acetyl-3-(1-carboxyvinyl)-D-glucosamine + NADH + H+ (R03191, EC 1.3.1.98). Catalysed by UDP-N-acetylmuramate dehydrogenase: murB (K0H61_00660).
- UDP-N-acetylmuramate => UDP-N-acetylmuramoyl-L-alanine. ATP + UDP-N-acetylmuramate + L-Alanine <=> ADP + Orthophosphate + UDP-N-acetylmuramoyl-L-alanine (R03193, EC 6.3.2.8). Catalysed by UDP-N-acetylmuramate--alanine ligase: murC (K0H61_15835).
- UDP-N-acetylmuramoyl-L-alanine => UDP-N-acetylmuramoyl-L-alanyl-D-glutamate. ATP + UDP-N-acetylmuramoyl-L-alanine + D-Glutamate <=> ADP + Orthophosphate + UDP-N-acetylmuramoyl-L-alanyl-D-glutamate (R02783, EC 6.3.2.9). Catalysed by UDP-N-acetylmuramoylalanine--D-glutamate ligase: murD (K0H61_15850).
- UDP-N-acetylmuramoyl-L-alanyl-gamma-D-glutamyl-L-lysine + D-Alanyl-D-alanine => UDPMurNAc(oyl-L-Ala-D-gamma-Glu-L-Lys-D-Ala-D-Ala). ATP + UDP-N-acetylmuramoyl-L-alanyl-gamma-D-glutamyl-L-lysine + D-Alanyl-D-alanine <=> ADP + Orthophosphate + UDPMurNAc(oyl-L-Ala-D-gamma-Glu-L-Lys-D-Ala-D-Ala) (R04573, EC 6.3.2.10). Catalysed by UDP-N-acetylmuramoyl-tripeptide--D-alanyl-D-alanine ligase: murF (K0H61_15860).
- UDPMurNAc(oyl-L-Ala-D-gamma-Glu-L-Lys-D-Ala-D-Ala) + di-trans,poly-cis-Undecaprenyl phosphate => MurAc(oyl-L-Ala-D-gamma-Glu-L-Lys-D-Ala-D-Ala)-diphospho-undecaprenol. UDPMurNAc(oyl-L-Ala-D-gamma-Glu-L-Lys-D-Ala-D-Ala) + di-trans,poly-cis-Undecaprenyl phosphate <=> UMP + MurAc(oyl-L-Ala-D-gamma-Glu-L-Lys-D-Ala-D-Ala)-diphospho-undecaprenol (R05629, EC 2.7.8.13). Catalysed by phospho-N-acetylmuramoyl-pentapeptide-transferase: mraY (K0H61_15855).
- MurAc(oyl-L-Ala-D-gamma-Glu-L-Lys-D-Ala-D-Ala)-diphospho-undecaprenol => Undecaprenyl-diphospho-N-acetylmuramoyl-(N-acetylglucosamine)-L-alanyl-gamma-D-glutamyl-L-lysyl-D-alanyl-D-alanine. MurAc(oyl-L-Ala-D-gamma-Glu-L-Lys-D-Ala-D-Ala)-diphospho-undecaprenol + UDP-N-acetyl-alpha-D-glucosamine <=> Undecaprenyl-diphospho-N-acetylmuramoyl-(N-acetylglucosamine)-L-alanyl-gamma-D-glutamyl-L-lysyl-D-alanyl-D-alanine + UDP (R05662, EC 2.4.1.227). Catalysed by UDP-N-acetylglucosamine--N-acetylmuramyl-(pentapeptide) pyrophosphoryl-undecaprenol N-acetylglucosamine transferase: murG (K0H61_15840).
- UDP-N-acetylmuramoyl-L-alanyl-D-glutamate => UDP-N-acetylmuramoyl-L-alanyl-gamma-D-glutamyl-meso-2,6-diaminopimelate. ATP + UDP-N-acetylmuramoyl-L-alanyl-D-glutamate + meso-2,6-Diaminoheptanedioate <=> ADP + Orthophosphate + UDP-N-acetylmuramoyl-L-alanyl-gamma-D-glutamyl-meso-2,6-diaminopimelate (R02788, EC 6.3.2.13). Catalysed by UDP-N-acetylmuramoyl-L-alanyl-D-glutamate--2,6-diaminopimelate ligase: murE (K0H61_15865).
- UDP-N-acetylmuramoyl-L-alanyl-gamma-D-glutamyl-meso-2,6-diaminopimelate + D-Alanyl-D-alanine => UDP-N-acetylmuramoyl-L-alanyl-D-glutamyl-6-carboxy-L-lysyl-D-alanyl-D-alanine. ATP + UDP-N-acetylmuramoyl-L-alanyl-gamma-D-glutamyl-meso-2,6-diaminopimelate + D-Alanyl-D-alanine <=> ADP + Orthophosphate + UDP-N-acetylmuramoyl-L-alanyl-D-glutamyl-6-carboxy-L-lysyl-D-alanyl-D-alanine (R04617, EC 6.3.2.10). Catalysed by UDP-N-acetylmuramoyl-tripeptide--D-alanyl-D-alanine ligase: murF.
- UDP-N-acetylmuramoyl-L-alanyl-D-glutamyl-6-carboxy-L-lysyl-D-alanyl-D-alanine + di-trans,poly-cis-Undecaprenyl phosphate => Undecaprenyl-diphospho-N-acetylmuramoyl-L-alanyl-D-glutamyl-meso-2,6-diaminopimeloyl-D-alanyl-D-alanine. UDP-N-acetylmuramoyl-L-alanyl-D-glutamyl-6-carboxy-L-lysyl-D-alanyl-D-alanine + di-trans,poly-cis-Undecaprenyl phosphate <=> UMP + Undecaprenyl-diphospho-N-acetylmuramoyl-L-alanyl-D-glutamyl-meso-2,6-diaminopimeloyl-D-alanyl-D-alanine (R05630, EC 2.7.8.13). Catalysed by phospho-N-acetylmuramoyl-pentapeptide-transferase: mraY.
- Undecaprenyl-diphospho-N-acetylmuramoyl-L-alanyl-D-glutamyl-meso-2,6-diaminopimeloyl-D-alanyl-D-alanine => Undecaprenyl-diphospho-N-acetylmuramoyl-(N-acetylglucosamine)-L-alanyl-D-glutamyl-meso-2,6-diaminopimeloyl-D-alanyl-D-alanine. Undecaprenyl-diphospho-N-acetylmuramoyl-L-alanyl-D-glutamyl-meso-2,6-diaminopimeloyl-D-alanyl-D-alanine + UDP-N-acetyl-alpha-D-glucosamine <=> Undecaprenyl-diphospho-N-acetylmuramoyl-(N-acetylglucosamine)-L-alanyl-D-glutamyl-meso-2,6-diaminopimeloyl-D-alanyl-D-alanine + UDP (R05032, EC 2.4.1.227). Catalysed by UDP-N-acetylglucosamine--N-acetylmuramyl-(pentapeptide) pyrophosphoryl-undecaprenol N-acetylglucosamine transferase: murG.
- UDP-N-acetyl-3-(1-carboxyvinyl)-D-glucosamine => UDP-N-acetylmuramate. UDP-N-acetylmuramate + NADP+ <=> UDP-N-acetyl-3-(1-carboxyvinyl)-D-glucosamine + NADPH + H+ (R03192, EC 1.3.1.98). Catalysed by UDP-N-acetylmuramate dehydrogenase: murB.
- D-Alanine <=> D-Alanyl-D-alanine. ATP + 2 D-Alanine <=> ADP + Orthophosphate + D-Alanyl-D-alanine (R01150, EC 6.3.2.4). Catalysed by D-alanine-D-alanine ligase: K0H61_09810.
- trans,trans-Farnesyl diphosphate => di-trans,poly-cis-Undecaprenyl diphosphate. trans,trans-Farnesyl diphosphate + 8 Isopentenyl diphosphate <=> di-trans,poly-cis-Undecaprenyl diphosphate + 8 Diphosphate (R06447, EC 2.5.1.31). Catalysed by undecaprenyl diphosphate synthase: uppS (K0H61_11830).
- di-trans,poly-cis-Undecaprenyl diphosphate => di-trans,poly-cis-Undecaprenyl phosphate. di-trans,poly-cis-Undecaprenyl diphosphate + H2O <=> di-trans,poly-cis-Undecaprenyl phosphate + Orthophosphate (R05627, EC 3.6.1.27). Catalysed by undecaprenyl-diphosphatase: K0H61_12970; undecaprenyl-diphosphatase: K0H61_15675.

Other genes on the map:
- mtgA (K0H61_03615): monofunctional biosynthetic peptidoglycan transglycosylase [K03814; EC 2.4.99.28]
- K0H61_16350: PBP1A family penicillin-binding protein [K05366; EC 2.4.99.28, 3.4.16.4]
- mrcB (K0H61_02430): penicillin-binding protein 1B [K05365; EC 2.4.99.28, 3.4.16.4]
- mrdA (K0H61_04140): penicillin-binding protein 2 [K05515; EC 3.4.16.4]
- K0H61_15870: peptidoglycan glycosyltransferase FtsI [K03587; EC 3.4.16.4]
- K0H61_04120: serine hydrolase [K07258; EC 3.4.16.4]
- dacB (K0H61_09115): D-alanyl-D-alanine carboxypeptidase/D-alanyl-D-alanine-endopeptidase [K07259; EC 3.4.16.4, 3.4.21.-]

Compounds on the reference map, across all species:
UDP-N-acetyl-alpha-D-glucosamine; D-Alanine; trans,trans-Farnesyl diphosphate; UDP-N-acetylmuramoyl-L-alanyl-D-glutamate; D-Alanyl-D-alanine; UDP-N-acetylmuramate; UDP-N-acetylmuramoyl-L-alanine; di-trans,poly-cis-Undecaprenyl diphosphate; UDP-N-acetyl-3-(1-carboxyvinyl)-D-glucosamine; UDPMurNAc(oyl-L-Ala-D-gamma-Glu-L-Lys-D-Ala-D-Ala); MurAc(oyl-L-Ala-D-gamma-Glu-L-Lys-D-Ala-D-Ala)-diphospho-undecaprenol; UDP-N-acetylmuramoyl-L-alanyl-gamma-D-glutamyl-meso-2,6-diaminopimelate; UDP-N-acetylmuramoyl-L-alanyl-D-glutamyl-6-carboxy-L-lysyl-D-alanyl-D-alanine; UDP-N-acetylmuramoyl-L-alanyl-gamma-D-glutamyl-L-lysine; Undecaprenyl-diphospho-N-acetylmuramoyl-(N-acetylglucosamine)-L-alanyl-gamma-D-glutamyl-L-lysyl-D-alanyl-D-alanine; Undecaprenyl-diphospho-N-acetylmuramoyl-(N-acetylglucosamine)-L-alanyl-D-isoglutaminyl-L-lysyl-D-alanyl-D-alanine; Undecaprenyl-diphospho-N-acetylmuramoyl-(N-acetylglucosamine)-L-alanyl-D-isoglutaminyl-L-lysyl-(glycyl)5-D-alanyl-D-alanine; Crosslinked peptidoglycan; Undecaprenyl-diphospho-N-acetylmuramoyl-L-alanyl-D-glutamyl-meso-2,6-diaminopimeloyl-D-alanyl-D-alanine; Undecaprenyl-diphospho-N-acetylmuramoyl-(N-acetylglucosamine)-L-alanyl-D-glutamyl-meso-2,6-diaminopimeloyl-D-alanyl-D-alanine; Undecaprenyl-diphospho-N-acetylmuramoyl-(N-acetylglucosamine)-L-alanyl-D-isoglutaminyl-L-lysyl-(glycyl)-D-alanyl-D-alanine; Undecaprenyl-diphospho-N-acetylmuramoyl-(N-acetylglucosamine)-L-alanyl-D-isoglutaminyl-L-lysyl-(glycyl)3-D-alanyl-D-alanine; Undecaprenyl-diphospho-N-acetylmuramoyl-(N-acetylglucosamine)-L-alanyl-gamma-D-glutamyl-L-lysyl-(L-alanyl-L-alanyl)-D-alanyl-D-alanine; Undecaprenyl-diphospho-N-acetylmuramoyl-(N-acetylglucosamine)-L-alanyl-gamma-D-glutamyl-L-lysyl-(L-alanyl)-D-alanyl-D-alanine; di-trans,poly-cis-Undecaprenyl phosphate; di-trans,poly-cis-Undecaprenol; UDP-N-acetyl-alpha-D-muramoyl-L-alanyl-L-glutamate

Related pathways:
- D-Amino acid metabolism; Amino sugar and nucleotide sugar metabolism; Terpenoid backbone biosynthesis
